Galactose metabolism in Marinobacter daqiaonensis

Class: Carbohydrate metabolism. Proteins placed by automatic annotation (unreviewed entries).

Member: UDP-glucose 4-epimerase (EC 5.1.3.2). Genes: SAMN05216203_0731 (A0A1I6H1S5)
  UDP-alpha-D-glucose = UDP-alpha-D-galactose [RHEA:22168]
